Organism: Streptomyces phyllanthi. Proteins placed by automatic annotation (unreviewed entries).

Sub-pathway: L-serine from 3-phospho-D-glycerate
Step 1 of 3: phosphoglycerate dehydrogenase (EC 1.1.1.95); 2-oxoglutarate reductase (EC 1.1.1.399). Genes: FNH04_15685 (A0A5N8W4M7)
  (2R)-3-phosphoglycerate + NAD(+) = 3-phosphooxypyruvate + NADH + H(+) [RHEA:12641]
  (R)-2-hydroxyglutarate + NAD(+) = 2-oxoglutarate + NADH + H(+) [RHEA:49612]
Step 2 of 3: phosphoserine transaminase (EC 2.6.1.52). Genes: serC (FNH04_25815, A0A5N8W6T3)
  O-phospho-L-serine + 2-oxoglutarate = 3-phosphooxypyruvate + L-glutamate [RHEA:14329]
  4-(phosphooxy)-L-threonine + 2-oxoglutarate = (R)-3-hydroxy-2-oxo-4-phosphooxybutanoate + L-glutamate [RHEA:16573]
Step 3 of 3: phosphoserine phosphatase (EC 3.1.3.3). Genes: serB (FNH04_19365, A0A5N8W395)
  O-phospho-D-serine + H2O = D-serine + phosphate [RHEA:24873]
  O-phospho-L-serine + H2O = L-serine + phosphate [RHEA:21208]

Pathway: L-serine biosynthesis (amino-acid biosynthesis) in Streptomyces phyllanthi.
